Protein homeostasis > ubiquitin-proteasome system > ubiquitin-fold protein conjugation > Cullin-based ubiquitylation complexes > CUL4-DDB1 E3 ubiquitin ligase complexes > substrate adaptor activities > substrate adaptor (OZS3)
Tarenaya hassleriana, MapMan bin assignment (PLAZA 5.0)

Identifier: 19.2.2.8.3.4.1
Parent bin: Protein homeostasis > ubiquitin-proteasome system > ubiquitin-fold protein conjugation > Cullin-based ubiquitylation complexes > CUL4-DDB1 E3 ubiquitin ligase complexes > substrate adaptor activities

Genes assigned to this bin (1):
- THA.LOC104814536
